One subsystem of EMBL GEMs Rhodobacter aestuarii DSM 19945, a genome-scale metabolic model of Rhodobacter aestuarii DSM 19945: 48 reactions and 55 genes.
The model file names no subsystems; reactions are grouped by the subsystem or pathway that their identifiers have in BiGG, VMH, KEGG or MetaCyc, so a group may be only a fragment of its pathway.

1. 3  AMP transport inout via proton symport
   3'-AMP [extracellular space] + H+ [extracellular space] <-> H+ [cytosol] + 3'-AMP [cytosol]

2. 3  CMP transport in via proton symport
   3'-cmp [extracellular space] + H+ [extracellular space] <-> H+ [cytosol] + 3'-cmp [cytosol]

3. Guanosine 3  phsophate transport inout via proton symport
   3'-GMP [extracellular space] + H+ [extracellular space] <-> H+ [cytosol] + 3'-GMP [cytosol]

4. 3  UMP transport in via proton symport
   3'-UMP [extracellular space] + H+ [extracellular space] <-> H+ [cytosol] + 3'-UMP [cytosol]

5. L arabinitol transport via passive diffusion
   L Arabinitol [extracellular space] <-> L Arabinitol [cytosol]

6. Acetoin transport via ABC system
   ATP [cytosol] + H2O [cytosol] + R Acetoin [extracellular space] -> ADP [cytosol] + H+ [cytosol] + Phosphate [cytosol] + R Acetoin [cytosol]

7. L asparagine reversible transport via proton symport
   L-Asparagine [extracellular space] + H+ [extracellular space] <-> L-Asparagine [cytosol] + H+ [cytosol]

8. Cadmium transport out via ABC system, EC 3.6.3.46
   ATP [cytosol] + Cadmium [cytosol] + H2O [cytosol] -> ADP [cytosol] + H+ [cytosol] + Phosphate [cytosol] + Cadmium [extracellular space]
   Genes: WP_083951955.1

9. Choline sulfate transport in via ABC system
   ATP [cytosol] + H2O [cytosol] + Choline sulfate [extracellular space] -> ADP [cytosol] + H+ [cytosol] + Phosphate [cytosol] + Choline sulfate [cytosol]

10. Citrate transport in via Ni complex
   Citrate [extracellular space] + H+ [extracellular space] + Nickel [extracellular space] -> Citrate [cytosol] + H+ [cytosol] + Nickel [cytosol]

11. Diacetyl transport out via proton antiport
   H+ [extracellular space] + Diacetyl [cytosol] -> H+ [cytosol] + Diacetyl [extracellular space]

12. Dextrin transport in via proton symport
   H+ [extracellular space] + Dextrin [extracellular space] -> H+ [cytosol] + Dextrin [cytosol]

13. Dihydroxyacetone transport via facilitated diffusion
   Dihydroxyacetone [extracellular space] <-> Dihydroxyacetone [cytosol]

14. 1-deoxy-d-xyluose transport
   1-deoxy-D-xylulose [extracellular space] <-> 1-deoxy-D-xylulose [periplasm]

15. Iron (II) transport via ABC system
   ATP [cytosol] + H2O [cytosol] + Fe2+ [extracellular space] -> ADP [cytosol] + Fe2+ [cytosol] + H+ [cytosol] + Phosphate [cytosol]
   Genes: WP_076486488.1 or (WP_076484549.1 and WP_076486249.1)

16. Iron (III) transport via ABC system, EC 3.6.3.30
   ATP [cytosol] + H2O [cytosol] + Fe3+ [extracellular space] -> ADP [cytosol] + Fe3+ [cytosol] + H+ [cytosol] + Phosphate [cytosol]
   Genes: WP_076484549.1 and WP_076486249.1

17. D-fructose transport via PEP:Pyr PTS
   Phosphoenolpyruvate [cytosol] + D-Fructose [extracellular space] -> D-Fructose 1-phosphate [cytosol] + Pyruvate [cytosol]
   Genes: WP_076486409.1 or (WP_076484965.1 and WP_076484967.1) or (WP_076485072.1 and WP_076485167.1 and WP_076486409.1)

18. Galactarate transport in via proton symport
   H+ [extracellular space] + D Galactarate [extracellular space] -> H+ [cytosol] + D Galactarate [cytosol]

19. D-glucose transport via ABC system, EC 3.6.3.17
   ATP [cytosol] + H2O [cytosol] + D-Glucose [extracellular space] -> ADP [cytosol] + D-Glucose [cytosol] + H+ [cytosol] + Phosphate [cytosol]
   Genes: WP_076483285.1 and WP_076483286.1 and WP_076483287.1

20. Glycine transport via ABC system
   ATP [cytosol] + H2O [cytosol] + Glycine [periplasm] -> ADP [cytosol] + Glycine [cytosol] + H+ [cytosol] + Phosphate [cytosol]
   Genes: (WP_076483949.1 and WP_076483950.1 and WP_076483951.1 and WP_076483952.1) or (WP_076483519.1 and WP_076483520.1 and WP_076483522.1 and WP_076483523.1 and WP_076483614.1)

21. Glycine betaine transport via proton symport, reversible
   Glycine betaine [extracellular space] + H+ [extracellular space] <-> Glycine betaine [cytosol] + H+ [cytosol]
   Genes: WP_083952218.1

22. Sn-Glycerol 3-phosphate transport via ABC system, EC 3.6.3.20
   ATP [cytosol] + H2O [cytosol] + Glycerol 3-phosphate [extracellular space] -> ADP [cytosol] + Glycerol 3-phosphate [cytosol] + H+ [cytosol] + Phosphate [cytosol]
   Genes: WP_076483122.1 and WP_076483123.1 and WP_076483124.1 and WP_083951836.1

23. Hexadecanoate transport via proton symport
   H+ [periplasm] + Hexadecanoate (n-C16:0) [periplasm] -> H+ [cytosol] + Hexadecanoate (n-C16:0) [cytosol]
   Genes: WP_076483840.1

24. Mercury transport
   Hg2+ [extracellular space] <-> Hg2+ [cytosol]

25. Indoleacetaldehyde transport  extracellular
   Indole 3 acetaldehyde [cytosol] <-> Indole 3 acetaldehyde [extracellular space]

26. Maltose transport via ABC system, EC 3.6.3.19
   ATP [cytosol] + H2O [cytosol] + Maltose [extracellular space] -> ADP [cytosol] + H+ [cytosol] + Maltose [cytosol] + Phosphate [cytosol]
   Genes: WP_076483285.1 and WP_076483286.1 and WP_076483287.1

27. MALTHPabc
   ATP [cytosol] + H2O [cytosol] + Maltoheptaose [extracellular space] -> ADP [cytosol] + H+ [cytosol] + Maltoheptaose [cytosol] + Phosphate [cytosol]
   Genes: WP_076483285.1 and WP_076483286.1 and WP_076483287.1

28. MAN1P transport inout via proton symport
   H+ [extracellular space] + D-Mannose 1-phosphate [extracellular space] <-> H+ [cytosol] + D-Mannose 1-phosphate [cytosol]

29. Magnesium transport in/out via permease (no H+)
   Magnesium [extracellular space] -> Magnesium [cytosol]
   Genes: WP_076483216.1

30. Manganese transport in via proton symport
   H+ [extracellular space] + Mn2+ [extracellular space] -> H+ [cytosol] + Mn2+ [cytosol]
   Genes: WP_076485248.1

31. Molybdate transport via ABC system, EC 3.6.3.29
   ATP [cytosol] + H2O [cytosol] + Molybdate [extracellular space] -> ADP [cytosol] + H+ [cytosol] + Molybdate [cytosol] + Phosphate [cytosol]
   Genes: WP_076483117.1 and WP_076483118.1 and WP_076483120.1 and WP_076485428.1

32. Sodium proton antiporter (H:NA is 2)
   Sodium [cytosol] + 2 H+ [extracellular space] -> 2 H+ [cytosol] + Sodium [extracellular space]
   Genes: WP_076483250.1

33. O-antigen unit (O5) translocase
   H+ [periplasm] + Undecaprenyl diphosphate galactose-rhamnose-mannose-abequose-acetyl [cytosol] -> H+ [cytosol] + Undecaprenyl diphosphate galactose-rhamnose-mannose-abequose-acetyl [periplasm]

34. O-antigen unit (O5) translocase
   Undecaprenyl diphosphate galactose-rhamnose-mannose-abequose-acetyl [periplasm] -> Undecaprenyl diphosphate galactose-rhamnose-mannose-abequose-acetyl [extracellular space]

35. Octadecenoate transport via proton symport
   H+ [periplasm] + Octadecenoate (n-C18:1) [periplasm] -> H+ [cytosol] + Octadecenoate (n-C18:1) [cytosol]

36. Phosphate transport via ABC system, EC 3.6.3.27
   ATP [cytosol] + H2O [cytosol] + Phosphate [extracellular space] -> ADP [cytosol] + H+ [cytosol] + 2 Phosphate [cytosol]
   Genes: WP_076484401.1 or (WP_076484401.1 and WP_076484402.1 and WP_076484403.1 and WP_076484404.1)

37. D-ribose transport via ABC system, EC 3.6.3.17
   ATP [cytosol] + H2O [cytosol] + D-Ribose [extracellular space] -> ADP [cytosol] + H+ [cytosol] + Phosphate [cytosol] + D-Ribose [cytosol]
   Genes: WP_076483285.1 and WP_076483286.1 and WP_076483287.1

38. L-serine transport via ABC system (periplasm)
   ATP [cytosol] + H2O [cytosol] + L-Serine [periplasm] -> ADP [cytosol] + H+ [cytosol] + Phosphate [cytosol] + L-Serine [cytosol]
   Genes: WP_076483519.1 and WP_076483520.1 and WP_076483522.1 and WP_076483523.1 and WP_076483614.1

39. Sulfate transport in via proton symport
   H+ [extracellular space] + Sulfate [extracellular space] -> H+ [cytosol] + Sulfate [cytosol]
   Genes: WP_076483045.1 or WP_076485565.1

40. Sulfur diffusion
   Sulfur [extracellular space] <-> Sulfur [cytosol]
   Genes: none (spontaneous)

41. Sucrose ABC transporter (periplasm)
   ATP [cytosol] + H2O [cytosol] + Sucrose [periplasm] -> ADP [cytosol] + H+ [cytosol] + Phosphate [cytosol] + Sucrose [cytosol]
   Genes: WP_076483438.1 and WP_076483439.1 and WP_076483440.1 and WP_076483718.1

42. Sulfate transport via ABC system, EC 3.6.3.25
   ATP [cytosol] + H2O [cytosol] + Sulfate [extracellular space] -> ADP [cytosol] + H+ [cytosol] + Phosphate [cytosol] + Sulfate [cytosol]
   Genes: WP_076483115.1 or (WP_076483117.1 and WP_076483118.1 and WP_076483120.1 and WP_076485428.1)

43. Thiamine transport via ABC system
   ATP [cytosol] + H2O [cytosol] + Thiamin [extracellular space] -> ADP [cytosol] + H+ [cytosol] + Phosphate [cytosol] + Thiamin [cytosol]
   Genes: WP_076484900.1 and WP_076484901.1 and WP_076484902.1

44. Trehalose  transport via ABC system
   ATP [cytosol] + H2O [cytosol] + Trehalose [extracellular space] -> ADP [cytosol] + H+ [cytosol] + Phosphate [cytosol] + Trehalose [cytosol]
   Genes: WP_076483285.1 and WP_076483286.1 and WP_076483287.1

45. Thiosulfate transport via ABC system, EC 3.6.3.25
   ATP [cytosol] + H2O [cytosol] + Thiosulfate [extracellular space] -> ADP [cytosol] + H+ [cytosol] + Phosphate [cytosol] + Thiosulfate [cytosol]
   Genes: WP_076483115.1 or (WP_076483117.1 and WP_076483118.1 and WP_076483120.1 and WP_076485428.1)

46. D-xylose transport via ABC system
   ATP [cytosol] + H2O [cytosol] + D-Xylose [extracellular space] -> ADP [cytosol] + H+ [cytosol] + Phosphate [cytosol] + D-Xylose [cytosol]
   Genes: (WP_076483285.1 and WP_076483286.1 and WP_076483287.1) or (WP_076484361.1 and WP_076484362.1 and WP_076485773.1) or (WP_076485526.1 and WP_076485772.1 and WP_076485870.1)

47. Copper transport via ABC system, EC 3.6.3.4
   ATP [cytosol] + H2O [cytosol] + Cu2+ [extracellular space] -> ADP [cytosol] + Cu2+ [cytosol] + H+ [cytosol] + Phosphate [cytosol]

48. Copper export via ATPase, EC 3.6.3.4
   ATP [cytosol] + Cu2+ [cytosol] + H2O [cytosol] -> ADP [cytosol] + H+ [cytosol] + Phosphate [cytosol] + Cu2+ [extracellular space]
   Genes: WP_083952293.1

Subsystem: Transport